L-lysine biosynthesis via DAP pathway in Acinetobacter pragensis

Class: Amino-acid biosynthesis. Proteins placed by automatic annotation (unreviewed entries).

Sub-pathway: (S)-tetrahydrodipicolinate from L-aspartate
Step 1 of 4: aspartate kinase (EC 2.7.2.4). Genes: AZH43_02805 (A0A151XZ15)
  L-aspartate + ATP = 4-phospho-L-aspartate + ADP [RHEA:23776]
Step 2 of 4: aspartate-semialdehyde dehydrogenase (EC 1.2.1.11). Genes: asd (AZH43_01420, A0A151Y4M3)
  L-aspartate 4-semialdehyde + phosphate + NADP(+) = 4-phospho-L-aspartate + NADPH + H(+) [RHEA:24284]
Step 3 of 4: 4-hydroxy-tetrahydrodipicolinate synthase (EC 4.3.3.7). Genes: dapA (AZH43_10740, A0A151Y2P0)
  L-aspartate 4-semialdehyde + pyruvate = (2S,4S)-4-hydroxy-2,3,4,5-tetrahydrodipicolinate + H2O + H(+) [RHEA:34171]
Step 4 of 4: 4-hydroxy-tetrahydrodipicolinate reductase (EC 1.17.1.8). Genes: dapB (AZH43_11590, A0A151Y295)
  (S)-2,3,4,5-tetrahydrodipicolinate + NADP(+) + H2O = (2S,4S)-4-hydroxy-2,3,4,5-tetrahydrodipicolinate + NADPH + H(+) [RHEA:35331]
  (S)-2,3,4,5-tetrahydrodipicolinate + NAD(+) + H2O = (2S,4S)-4-hydroxy-2,3,4,5-tetrahydrodipicolinate + NADH + H(+) [RHEA:35323]

Sub-pathway: LL-2,6-diaminopimelate from (S)-tetrahydrodipicolinate (succinylase route)
Step 1 of 3: 2,3,4,5-tetrahydropyridine-2,6-dicarboxylate N-succinyltransferase (EC 2.3.1.117). Genes: dapD (AZH43_11990, A0A151Y1J4)
  (S)-2,3,4,5-tetrahydrodipicolinate + succinyl-CoA + H2O = (S)-2-succinylamino-6-oxoheptanedioate + CoA [RHEA:17325]
Step 3 of 3: succinyl-diaminopimelate desuccinylase (EC 3.5.1.18). Genes: dapE (AZH43_00760, A0A151Y6M8)
  N-succinyl-(2S,6S)-2,6-diaminopimelate + H2O = (2S,6S)-2,6-diaminopimelate + succinate [RHEA:22608]

Sub-pathway: DL-2,6-diaminopimelate from LL-2,6-diaminopimelate
Step 1 of 1: diaminopimelate epimerase (EC 5.1.1.7). Genes: dapF (AZH43_04725, A0A151XXC7)
  (2S,6S)-2,6-diaminopimelate = meso-2,6-diaminopimelate [RHEA:15393]

Sub-pathway: L-lysine from DL-2,6-diaminopimelate
Step 1 of 1: diaminopimelate decarboxylase (EC 4.1.1.20). Genes: lysA (AZH43_04720, A0A151XXU6)
  meso-2,6-diaminopimelate + H(+) = L-lysine + CO2 [RHEA:15101]
